Gluconeogenesis in Halonotius roseus

Class: Carbohydrate biosynthesis. Proteins placed by automatic annotation (unreviewed entries).

Member: glucose-6-phosphate isomerase (EC 5.3.1.9). Genes: pgi (EWF95_09430, A0A544QP82)
  alpha-D-glucose 6-phosphate = beta-D-fructose 6-phosphate [RHEA:11816]
Member: triose-phosphate isomerase (EC 5.3.1.1). Genes: tpiA (EWF95_13280, A0A544QL48)
  D-glyceraldehyde 3-phosphate = dihydroxyacetone phosphate [RHEA:18585]
